Ligand: il11b
Organism: Danio rerio

Receptors in cell-cell communication lists:
- IL11R complex 1: listed by CellChatDB; IL6 signalling; secreted signaling; KEGG: mmu04060
- IL11R complex 2: listed by CellChatDB; IL6 signalling; secreted signaling; KEGG: mmu04060